Target: ZNF432
Organism: Homo sapiens
Evidence: text mining, prediction, high-throughput screens or automatic expansion of pathway diagrams; not curated as such by hand
Identifier: O94892
Protein name: Zinc finger protein 432

Text-mined or predicted regulation:
Transcription factors without a cited paper, each regulates transcription of ZNF432: EGR1, RUNX1, TFAP2C [PAZAR, DoRothEA confidence D]; SIX5, ZBTB11, ZNF274 [ReMap, DoRothEA confidence D]; YY1 [ENCODE-proximal]

Intercellular roles and location: intracellular